Pathway: Glyoxylate and dicarboxylate metabolism - Eriocheir sinensis (Chinese mitten crab)
KEGG pathway esn00630
Organism: Eriocheir sinensis (Chinese mitten crab) (Eukaryotes > Animals > other Arthropods > Crustaceans)
Projected from a reference pathway through KEGG orthologs, so not all of it need apply to this organism.
Class: Metabolism > Carbohydrate metabolism

Propanoyl-CoA metabolism, propanoyl-CoA => succinyl-CoA (module M00741, complete in this genome):
(1) Propanoyl-CoA => (S)-Methylmalonyl-CoA. ATP + Propanoyl-CoA + HCO3- <=> ADP + Orthophosphate + (S)-Methylmalonyl-CoA (R01859, EC 6.4.1.3). Catalysed by propionyl-CoA carboxylase alpha subunit: 127002885; propionyl-CoA carboxylase beta subunit: 127001707.
(2) (S)-Methylmalonyl-CoA => (R)-Methylmalonyl-CoA. (R)-Methylmalonyl-CoA <=> (S)-Methylmalonyl-CoA (R02765, EC 5.1.99.1). Catalysed by methylmalonyl-CoA/ethylmalonyl-CoA epimerase: 126983248.
(3) (R)-Methylmalonyl-CoA <=> Succinyl-CoA (R00833, EC 5.4.99.2). Catalysed by methylmalonyl-CoA mutase: 127004769.

Photorespiration (module M00532, partly present):
(1) D-Ribulose 1,5-bisphosphate => 2-Phosphoglycolate + 3-Phospho-D-glycerate. Reaction R03140. No gene is listed for this step.
(2) 2-Phosphoglycolate => Glycolate. 2-Phosphoglycolate + H2O <=> Glycolate + Orthophosphate (R01334, EC 3.1.3.18). Catalysed by phosphoglycolate phosphatase: 126985946, 126999152.
(3) Glycolate + Oxygen <=> Glyoxylate + Hydrogen peroxide (R00475, EC 1.1.3.15). Catalysed by (S)-2-hydroxy-acid oxidase: Hao (127008287).
(4) Hydrogen peroxide => Oxygen. 2 Hydrogen peroxide <=> Oxygen + 2 H2O (R00009, EC 1.11.1.6). Catalysed by catalase: 127001632.
(5) From the product of step 3: Glyoxylate + L-Glutamate => 2-Oxoglutarate + Glycine. Glycine + 2-Oxoglutarate <=> Glyoxylate + L-Glutamate (R00372, EC 2.6.1.44). Catalysed by alanine-glyoxylate transaminase / (R)-3-amino-2-methylpropionate-pyruvate transaminase: 126998237, 126998245; alanine-glyoxylate transaminase / serine-glyoxylate transaminase / serine-pyruvate transaminase: Agxt (126981262).
Alternative to step 5: Glyoxylate => Glycine. L-Alanine + Glyoxylate <=> Pyruvate + Glycine (R00369, EC 2.6.1.44). Catalysed by alanine-glyoxylate transaminase / (R)-3-amino-2-methylpropionate-pyruvate transaminase: 126998237, 126998245; alanine-glyoxylate transaminase / serine-glyoxylate transaminase / serine-pyruvate transaminase: Agxt.
(6) Glycine => L-Serine. 5,10-Methylenetetrahydrofolate + Glycine + H2O <=> Tetrahydrofolate + L-Serine (R00945, EC 2.1.2.1). Catalysed by glycine hydroxymethyltransferase: 126981029, Shmt (126989011).
(7) L-Serine + Glyoxylate <=> Hydroxypyruvate + Glycine (R00588, EC 2.6.1.45). Catalysed by alanine-glyoxylate transaminase / serine-glyoxylate transaminase / serine-pyruvate transaminase: Agxt.
(8) Hydroxypyruvate => D-Glycerate. D-Glycerate + NAD+ <=> Hydroxypyruvate + NADH + H+ (R01388, EC 1.1.1.81). Catalysed by glyoxylate/hydroxypyruvate reductase: 127007786. Alternatively: D-Glycerate + NADP+ <=> Hydroxypyruvate + NADPH + H+ (R01392, EC 1.1.1.79, 1.1.1.81). Catalysed by glyoxylate/hydroxypyruvate reductase: 127007786.
(9) D-Glycerate => 3-Phospho-D-glycerate. Reaction R01514. No gene is listed for this step.
(10) From the product of step 7: Glycine => Ammonia. Glycine + Tetrahydrofolate + NAD+ <=> 5,10-Methylenetetrahydrofolate + Ammonia + CO2 + NADH + H+ (R01221, EC 1.4.1.27). Catalysed by glycine cleavage system P protein (glycine dehydrogenase): 126996010; dihydrolipoyl dehydrogenase: 126990517, 126997310; glycine cleavage system T protein (aminomethyltransferase): 127007010; glycine cleavage system H protein: ppl (127007426).

Glyoxylate cycle (module M00012, partly present):
(1) Acetyl-CoA + Oxaloacetate <=> Citrate. Citrate + CoA <=> Acetyl-CoA + H2O + Oxaloacetate (R00351, EC 2.3.3.1). Catalysed by citrate synthase: kdn (127007736).
(2) Citrate <=> cis-Aconitate. Citrate <=> cis-Aconitate + H2O (R01325, EC 4.2.1.3). Catalysed by aconitate hydratase: 126985061, mAcon1 (127002342).
(3) cis-Aconitate <=> Isocitrate. Isocitrate <=> cis-Aconitate + H2O (R01900, EC 4.2.1.3). Catalysed by aconitate hydratase: 126985061, mAcon1.
(4) Isocitrate => Glyoxylate. Reaction R00479. No gene is listed for this step.
(5) Acetyl-CoA + Glyoxylate => (S)-Malate. Reaction R00472 or R00473 then R10612. No gene is listed for this step.
(6) (S)-Malate <=> Oxaloacetate. (S)-Malate + NAD+ <=> Oxaloacetate + NADH + H+ (R00342, EC 1.1.1.37). Catalysed by malate dehydrogenase: Mdh1 (127007264); malate dehydrogenase: 126991869, 127007818.

Further reactions:
Acetyl-CoA => Acetoacetyl-CoA. 2 Acetyl-CoA <=> CoA + Acetoacetyl-CoA (R00238, EC 2.3.1.9). Catalysed by acetyl-CoA C-acetyltransferase: Acat1 (126983811), Acat2 (126991677).
(2S)-Ethylmalonyl-CoA <=> (2R)-Ethylmalonyl-CoA (R09979, EC 5.1.99.1). Catalysed by methylmalonyl-CoA/ethylmalonyl-CoA epimerase: 126983248.
Glycolate <=> Glyoxylate. Glycolate + NADP+ <=> Glyoxylate + NADPH + H+ (R00465, EC 1.1.1.79). Catalysed by glyoxylate/hydroxypyruvate reductase: 127007786.
L-Glutamate => L-Glutamine. ATP + L-Glutamate + Ammonia <=> ADP + Orthophosphate + L-Glutamine (R00253, EC 6.3.1.2). Catalysed by glutamine synthetase: 127009934, 127009935, 127009936.
Hydroxypyruvate <=> 2-Hydroxy-3-oxopropanoate (R01394, EC 5.3.1.22). Catalysed by hydroxypyruvate isomerase: Gip (127006261).
D-Glycerate => 2-Phospho-D-glycerate. D-Glycerate + ATP <=> 2-Phospho-D-glycerate + ADP (R08572, EC 2.7.1.165). Catalysed by glycerate 2-kinase: 127002805.
Acetate => Acetyl-CoA. ATP + Acetate + CoA <=> AMP + Diphosphate + Acetyl-CoA (R00235, EC 6.2.1.1). Catalysed by acetyl-CoA synthetase: AcCoAS (127003990), 127005626.
4-Hydroxy-2-oxoglutarate <=> Pyruvate + Glyoxylate (R00470, EC 4.1.3.16). Catalysed by 4-hydroxy-2-oxoglutarate aldolase: 127000337.
N-Formylderivatives => Formate. L-Formylkynurenine + H2O <=> Formate + L-Kynurenine (R01959, EC 3.5.1.9). Catalysed by arylformamidase: 126992775.

Modules complete in this genome:
Propanoyl-CoA metabolism, propanoyl-CoA => succinyl-CoA (M00741)
Glycine cleavage system (M00621)
